L-tryptophan biosynthesis in Glonium stellatum

Class: Amino-acid biosynthesis. Proteins placed by automatic annotation (unreviewed entries).

Sub-pathway: L-tryptophan from chorismate
Step 4 of 5: indole-3-glycerol-phosphate synthase (EC 4.1.1.48); phosphoribosylanthranilate isomerase (EC 5.3.1.24); anthranilate synthase (EC 4.1.3.27). Genes: AOQ84DRAFT_291616 (A0A8E2F2G9)
  1-(2-carboxyphenylamino)-1-deoxy-D-ribulose 5-phosphate + H(+) = (1S,2R)-1-C-(indol-3-yl)glycerol 3-phosphate + CO2 + H2O [RHEA:23476]
  N-(5-phospho-beta-D-ribosyl)anthranilate = 1-(2-carboxyphenylamino)-1-deoxy-D-ribulose 5-phosphate [RHEA:21540]
  chorismate + L-glutamine = anthranilate + pyruvate + L-glutamate + H(+) [RHEA:21732]
Step 5 of 5: tryptophan synthase (EC 4.2.1.20). Genes: AOQ84DRAFT_391588 (A0A8E2ET25)
  (1S,2R)-1-C-(indol-3-yl)glycerol 3-phosphate + L-serine = D-glyceraldehyde 3-phosphate + L-tryptophan + H2O [RHEA:10532]
